A KEGG organism pathway
Organism: Neisseria wadsworthii (Prokaryotes > Bacteria > Betaproteobacteria > Neisseria)
Projected from a reference pathway through KEGG orthologs, so not all of it need apply to this organism.

## Reactions
2-Hydroxy-2,4-pentadienoate => 4-Hydroxy-2-oxopentanoate. 2-Hydroxy-2,4-pentadienoate + H2O <=> 4-Hydroxy-2-oxopentanoate (R02601, EC 4.2.1.80). Catalysed by 2-oxopent-4-enoate/cis-2-oxohex-4-enoate hydratase: dmpE (H3L96_04745).
4-Hydroxy-2-oxopentanoate => Pyruvate + Acetaldehyde. Acetaldehyde + Pyruvate <=> 4-Hydroxy-2-oxopentanoate (R00750, EC 4.1.3.39). Catalysed by 4-hydroxy-2-oxovalerate/4-hydroxy-2-oxohexanoate aldolase: dmpG (H3L96_04775).
Acetaldehyde => Acetyl-CoA. Acetaldehyde + CoA + NAD+ <=> Acetyl-CoA + NADH + H+ (R00228, EC 1.2.1.10). Catalysed by acetaldehyde/propanal dehydrogenase: H3L96_04780.
2-Hydroxymuconate <=> gamma-Oxalocrotonate (R03966, EC 5.3.2.6). Catalysed by 4-oxalocrotonate tautomerase: H3L96_04765.
gamma-Oxalocrotonate => 2-Hydroxy-2,4-pentadienoate. gamma-Oxalocrotonate <=> 2-Hydroxy-2,4-pentadienoate + CO2 (R02602, EC 4.1.1.77). Catalysed by 2-oxo-3-hexenedioate decarboxylase: dmpH (H3L96_04770).

This pathway is Dioxin degradation - Neisseria wadsworthii.
KEGG pathway nwd00621
Class: Metabolism > Xenobiotics biodegradation and metabolism

Dioxins and dioxin-like compounds, including PCDDs, PCDFs and PCBs, are persistent organic pollutants (POPs) that are resistant to environmental degradation. However, POPs can be degraded by certain microorganisms with acquisition of a novel set of enzymes, such as biphenyl degradation by Paraburkholderia xenovorans LB400 involving four novel enzymes encoded in operon-like structures. DDT, another POP, and carbazol are also known to be degraded in similar pathways.
